Glycine betaine biosynthesis III

Organism: Ananas comosus
Source: Plant Reactome R-ACO-1119579

Inferred computationally, by protein orthology, from the curated rice pathway; names of forms and residue numbers follow that pathway's proteins.

Parent pathway: Amino acid biosynthesis

Steps:

Step 1. betaine-aldehyde dehydrogenase
Reaction: BETALD + NAD+ + H2O -> BET + NADH
Compartment: chloroplast
Catalysed by: Aco015262.1.path1, betaine-aldehyde dehydrogenase (NAD+) activity (EC 1.2.1.8)
Where:
  BETALD = betaine aldehyde
  BET = glycine betaine

Members (1): Aco015262.1.path1